Guanine degradation in Rhizobium sophoriradicis

Class: Purine metabolism. Proteins placed by automatic annotation (unreviewed entries).

Sub-pathway: xanthine from guanine
Step 1 of 1: guanine deaminase (EC 3.5.4.3). Genes: guaD (CPT34_06020, A0A2A5KY74)
  guanine + H2O + H(+) = xanthine + NH4(+) [RHEA:14665]
